Gut microbiome atlas model msp_0739c: Vitamin B6 metabolism
Organism: Prevotella timonensis (metagenomic species pangenome msp_0739c)
7 reactions.
The model file names no subsystems; reactions are grouped by the subsystem or pathway that their identifiers have in BiGG, VMH, KEGG or MetaCyc, so a group may be only a fragment of its pathway.

1. ATP:pyridoxal 5'-phosphotransferase, EC 2.7.1.35
   ATP + Pyridoxal -> ADP + Pyridoxal phosphate  (cytosol)

2. ATP:pyridoxal 5'-phosphotransferase, EC 2.7.1.35
   ATP + Pyridoxol -> ADP + Pyridoxine phosphate  (cytosol)

3. ATP:pyridoxal 5'-phosphotransferase, EC 2.7.1.35
   ATP + PM -> ADP + Pyridoxamine phosphate  (cytosol)

4. O-Phospho-4-hydroxy-L-threonine:2-oxoglutarate aminotransferase, EC 2.6.1.52
   2-Oxoglutarate + 4-(Phosphonooxy)-threonine <-> L-Glutamate + 2-Oxo-3-hydroxy-4-phosphobutanoate  (cytosol)

5. NAD-dependent threonine 4-phosphate dehydrogenase, EC 1.1.1.262
   NAD + 4-(Phosphonooxy)-threonine <-> NADH + H+ + 2-Amino-3-oxo-4-phosphonooxybutyrate  (cytosol)

6. rxn05116
   H+ + 2-Amino-3-oxo-4-phosphonooxybutyrate -> CO2 + 3-Amino-2-oxopropyl phosphate  (cytosol)

7. pyridoxine 5'-phosphate synthase, EC 2.6.99.2
   1-deoxy-D-xylulose5-phosphate + 3-Amino-2-oxopropyl phosphate -> 2 H2O + Phosphate + 2 H+ + Pyridoxine phosphate  (cytosol)